Organism: Cocleimonas flava. Proteins placed by automatic annotation (unreviewed entries).

Sub-pathway: precorrin-2 from uroporphyrinogen III
Step 1 of 1: uroporphyrinogen-III C-methyltransferase (EC 2.1.1.107); precorrin-2 dehydrogenase (EC 1.3.1.76); sirohydrochlorin ferrochelatase (EC 4.99.1.4). Genes: cysG (EV695_1320, A0A4R1F2Q9)
  uroporphyrinogen III + 2 S-adenosyl-L-methionine = precorrin-2 + 2 S-adenosyl-L-homocysteine + H(+) [RHEA:32459]
  precorrin-2 + NAD(+) = sirohydrochlorin + NADH + 2 H(+) [RHEA:15613]
  siroheme + 2 H(+) = sirohydrochlorin + Fe(2+) [RHEA:24360]

Pathway: siroheme biosynthesis (porphyrin-containing compound metabolism) in Cocleimonas flava.
